Organism: Cohnella faecalis. Proteins placed by automatic annotation (unreviewed entries).

Member: molybdopterin molybdotransferase (EC 2.10.1.1). Genes: D3H35_25735 (A0A398CPS2)
  adenylyl-molybdopterin + molybdate = Mo-molybdopterin + AMP + H(+) [RHEA:35047]
Member: cyclic pyranopterin monophosphate synthase (EC 4.6.1.17). Genes: moaC (D3H35_25745, A0A398CCN8)
  (8S)-3',8-cyclo-7,8-dihydroguanosine 5'-triphosphate = cyclic pyranopterin phosphate + diphosphate [RHEA:49580]
Other members. Genes: D3H35_10405 (A0A398CN59)

Pathway: molybdopterin biosynthesis (cofactor biosynthesis) in Cohnella faecalis.
